A KEGG organism pathway
Organism: Bacteroides nordii (Prokaryotes > Bacteria > Bacteroidota > Bacteroides)
The steps and any description are KEGG's general ones. This genome's genes are matched to them by orthology.

## Interactions and regulation (reference wiring, genes placed by orthology)
- K8P02_16235 [MMAB] activates Cob(II)alamin by binding.
- Cobamide coenzyme activates scpA/mutA.
- Cobamide coenzyme binds meaB.
- meaB binds scpA/mutA.

## Genes
- K8P02_16235: cob(I)yrinic acid a,c-diamide adenosyltransferase [K00798; EC 2.5.1.17]
- meaB (K8P02_00685): methylmalonyl Co-A mutase-associated GTPase MeaB [K07588; EC 3.6.5.-]
- scpA (K8P02_13515): methylmalonyl-CoA mutase [K01847; EC 5.4.99.2]
- mutA (K8P02_13520): methylmalonyl-CoA mutase small subunit [K01847; EC 5.4.99.2]
- metH (K8P02_04170): methionine synthase [K00548; EC 2.1.1.13]

This pathway is Cobalamin transport and metabolism - Bacteroides nordii.
KEGG pathway bno04980
Class: Organismal Systems > Digestive system
